7-cyano-7-deazaguanine biosynthesis in Celerinatantimonas diazotrophica

Class: Purine metabolism. Proteins placed by automatic annotation (unreviewed entries).

Member: 6-carboxytetrahydropterin synthase (EC 4.1.2.50). Genes: EV690_3510 (A0A4R1J860)
  7,8-dihydroneopterin 3'-triphosphate + H2O = 6-carboxy-5,6,7,8-tetrahydropterin + triphosphate + acetaldehyde + 2 H(+) [RHEA:27966]
Member: 7-carboxy-7-deazaguanine synthase (EC 4.3.99.3). Genes: queE (EV690_0648, A0A4V2PRE6)
  6-carboxy-5,6,7,8-tetrahydropterin + H(+) = 7-carboxy-7-carbaguanine + NH4(+) [RHEA:27974]
Member: 7-cyano-7-deazaguanine synthase (EC 6.3.4.20). Genes: queC (EV690_0649, A0A4R1K398)
  7-carboxy-7-carbaguanine + NH4(+) + 2 ATP = 7-cyano-7-carbaguanine + 2 AMP + 2 diphosphate + 2 H(+) [RHEA:27982]
